XMP biosynthesis via salvage pathway in Oceanicola granulosus HTCC2516

Class: Purine metabolism. Proteins placed by automatic annotation (unreviewed entries).

Sub-pathway: XMP from xanthine
Step 1 of 1: xanthine phosphoribosyltransferase (EC 2.4.2.22); hypoxanthine phosphoribosyltransferase (EC 2.4.2.8). Genes: gpt (OG2516_03800, Q2CG51)
  XMP + diphosphate = xanthine + 5-phospho-alpha-D-ribose 1-diphosphate [RHEA:10800]
  IMP + diphosphate = hypoxanthine + 5-phospho-alpha-D-ribose 1-diphosphate [RHEA:17973]
  GMP + diphosphate = guanine + 5-phospho-alpha-D-ribose 1-diphosphate [RHEA:25424]
